Organism: Lotus japonicus
Source: MapMan bin assignment (PLAZA 5.0)

Genes assigned to this bin (1):
- Lj5g0001210

MapMan bin: Protein translocation > endoplasmic reticulum > GET post-translational insertion system > GET4-GET5 scaffold subcomplex > GET3-recruitment component GET4
Identifier: 23.3.2.3.1
Parent bin: Protein translocation > endoplasmic reticulum > GET post-translational insertion system > GET4-GET5 scaffold subcomplex
